# Porphyrin metabolism - Cnuibacter physcomitrellae
KEGG pathway cphy00860
Organism: Cnuibacter physcomitrellae (Prokaryotes > Bacteria > Actinomycetota > Cnuibacter)
Derived from the reference map by orthology, which does not show that the pathway is active here.
Class: Metabolism > Metabolism of cofactors and vitamins

## Heme biosynthesis, plants and bacteria, glutamate => heme (module M00121, partly present)
Step 1: L-Glutamate => L-Glutamyl-tRNA(Glu). tRNA(Glu) + L-Glutamate + ATP <=> L-Glutamyl-tRNA(Glu) + Diphosphate + AMP (R05578, EC 6.1.1.17). Catalysed by glutamyl-tRNA synthetase: B5808_12310.
Step 2: L-Glutamyl-tRNA(Glu) => (S)-4-Amino-5-oxopentanoate. L-Glutamyl-tRNA(Glu) + NADPH + H+ <=> (S)-4-Amino-5-oxopentanoate + tRNA(Glu) + NADP+ (R04109, EC 1.2.1.70). Catalysed by glutamyl-tRNA reductase: B5808_01265.
Step 3: (S)-4-Amino-5-oxopentanoate => 5-Aminolevulinate. 5-Aminolevulinate <=> (S)-4-Amino-5-oxopentanoate (R02272, EC 5.4.3.8). Catalysed by glutamate-1-semialdehyde 2,1-aminomutase: B5808_01425.
Step 4: 5-Aminolevulinate => Porphobilinogen. 2 5-Aminolevulinate <=> Porphobilinogen + 2 H2O (R00036, EC 4.2.1.24). Catalysed by porphobilinogen synthase: B5808_01420.
Step 5: Porphobilinogen => Hydroxymethylbilane. 4 Porphobilinogen + H2O <=> Hydroxymethylbilane + 4 Ammonia (R00084, EC 2.5.1.61). Catalysed by hydroxymethylbilane synthase: B5808_01340.
Step 6: Hydroxymethylbilane => Uroporphyrinogen III. Hydroxymethylbilane <=> Uroporphyrinogen III + H2O (R03165, EC 4.2.1.75). Catalysed by uroporphyrinogen-III synthase: B5808_01345.
Step 7: Uroporphyrinogen III => Coproporphyrinogen III. Uroporphyrinogen III <=> Coproporphyrinogen III + 4 CO2 (R03197, EC 4.1.1.37). Catalysed by uroporphyrinogen decarboxylase: B5808_01270.
Step 8: Coproporphyrinogen III => Protoporphyrinogen IX. Reaction R03220 or R06895. No gene is listed for this step.
Step 9: Protoporphyrinogen IX => Protoporphyrin. Protoporphyrinogen IX + 3 Oxygen <=> Protoporphyrin + 3 Hydrogen peroxide (R03222, EC 1.3.3.4). Catalysed by protoporphyrinogen/coproporphyrinogen III oxidase: B5808_01275.
Step 10: Protoporphyrin => Heme. Protoporphyrin + Fe2+ <=> Heme + 2 H+ (R00310, EC 4.98.1.1). Catalysed by protoporphyrin/coproporphyrin ferrochelatase: B5808_01335.

## Heme biosynthesis, bacteria, glutamyl-tRNA => coproporphyrin III => heme (module M00926, partly present)
Step 1: L-Glutamyl-tRNA(Glu) => (S)-4-Amino-5-oxopentanoate. Reaction R04109 (B5808_01265), as in step 2 of module M00121.
Step 2: (S)-4-Amino-5-oxopentanoate => 5-Aminolevulinate. Reaction R02272 (B5808_01425), as in step 3 of module M00121.
Step 3: 5-Aminolevulinate => Porphobilinogen. Reaction R00036 (B5808_01420), as in step 4 of module M00121.
Step 4: Porphobilinogen => Hydroxymethylbilane. Reaction R00084 (B5808_01340), as in step 5 of module M00121.
Step 5: Hydroxymethylbilane => Uroporphyrinogen III. Reaction R03165 (B5808_01345), as in step 6 of module M00121.
Step 6: Uroporphyrinogen III => Coproporphyrinogen III. Reaction R03197 (B5808_01270), as in step 7 of module M00121.
Step 7: Coproporphyrinogen III => Coproporphyrin III. Coproporphyrinogen III + 3 Oxygen <=> Coproporphyrin III + 3 Hydrogen peroxide (R04178, EC 1.3.3.15). Catalysed by protoporphyrinogen/coproporphyrinogen III oxidase: B5808_01275.
Step 8: Coproporphyrin III => Fe-coproporphyrin III. Fe-coproporphyrin III + 2 H+ <=> Coproporphyrin III + Fe2+ (R11329, EC 4.99.1.9). Catalysed by protoporphyrin/coproporphyrin ferrochelatase: B5808_01335.
Step 9: Fe-coproporphyrin III => Heme. Reaction R11522. No gene is listed for this step.

## Further reactions
* Uroporphyrinogen I => Coproporphyrinogen I. Uroporphyrinogen I <=> Coproporphyrinogen I + 4 CO2 (R04972, EC 4.1.1.37). Catalysed by uroporphyrinogen decarboxylase: B5808_01270.
* Protoporphyrin => Magnesium protoporphyrin. ATP + Protoporphyrin + Magnesium cation + H2O <=> ADP + Orthophosphate + Magnesium protoporphyrin + 2 H+ (R03877, EC 6.6.1.1). Catalysed by magnesium chelatase subunit I: B5808_02795.
* Biliverdin => Bilirubin. Bilirubin + Oxidised coenzyme F420-(gamma-Glu)n <=> Biliverdin + Reduced coenzyme F420-(gamma-Glu)n (R12481, EC 1.3.98.-). Catalysed by F420H(2)-dependent biliverdin reductase: B5808_00245.
* Heme => Heme O. Heme + H2O + trans,trans-Farnesyl diphosphate <=> Heme O + Diphosphate (R07411, EC 2.5.1.141). Catalysed by heme o synthase: B5808_09045.
* Heme O => Heme A. Heme O + H2O + 2 Acceptor <=> Heme A + 2 Reduced acceptor (R07412, EC 1.17.99.9). Catalysed by heme a synthase: B5808_09040.
* Heme => Biliverdin + Fe2+. Heme + 6 Reduced ferredoxin + 3 Oxygen + 6 H+ <=> Biliverdin + Fe2+ + CO + 6 Oxidized ferredoxin + 3 H2O (R11579, EC 1.14.15.20). Catalysed by heme oxygenase (biliverdin-producing, ferredoxin): B5808_18730.
